Creatine biosynthesis in Cavia porcellus

Class: Amine and polyamine biosynthesis. Proteins placed by automatic annotation (unreviewed entries).

Sub-pathway: creatine from L-arginine and glycine
Step 1 of 2: glycine amidinotransferase (EC 2.1.4.1). Genes: Gatm (H0VB49)
  L-arginine + glycine = guanidinoacetate + L-ornithine [RHEA:13201]
  taurine + L-arginine = taurocyamine + L-ornithine [RHEA:75947]
  4-aminobutanoate + L-arginine = 4-guanidinobutanoate + L-ornithine [RHEA:75939]
  beta-alanine + L-arginine = 3-guanidinopropanoate + L-ornithine [RHEA:75943]
Step 2 of 2: guanidinoacetate N-methyltransferase (EC 2.1.1.2). Genes: Gamt (A0A286XDA0)
  guanidinoacetate + S-adenosyl-L-methionine = creatine + S-adenosyl-L-homocysteine + H(+) [RHEA:10656]
